# Starch and sucrose metabolism - Frigoribacterium sp. NBH87
KEGG pathway frn00500
Organism: Frigoribacterium sp. NBH87 (Prokaryotes > Bacteria > Actinomycetota > Frigoribacterium)
Genes are placed on KEGG's reference pathway by orthology. The organism may not use every step.
Class: Metabolism > Carbohydrate metabolism

Trehalose biosynthesis, D-glucose-1P => trehalose (module M00565, partly present):
(1) D-Glucose 1-phosphate => ADP-glucose. ATP + D-Glucose 1-phosphate <=> Diphosphate + ADP-glucose (R00948, EC 2.7.7.27). Catalysed by glucose-1-phosphate adenylyltransferase: F1C15_02050.
(2) ADP-glucose => Amylose. Reaction R02421. No gene is listed for this step.
(3) Amylose <=> Starch (R02110, EC 2.4.1.18). Catalysed by 1,4-alpha-glucan branching enzyme: glgB (F1C15_14810).
(4) Starch => Maltodextrin. Starch + n H2O <=> (n+1) Maltodextrin (R11261, EC 3.2.1.68). Catalysed by isoamylase: glgX (F1C15_04415), glgX (F1C15_11415).
(5) Maltodextrin <=> 1-alpha-D-[(1->4)-alpha-D-Glucosyl](n-1)-alpha-D-glucopyranoside (R01824, EC 5.4.99.15). Catalysed by (1->4)-alpha-D-glucan 1-alpha-D-glucosylmutase: treY (F1C15_04420).
(6) 1-alpha-D-[(1->4)-alpha-D-Glucosyl](n-1)-alpha-D-glucopyranoside => alpha,alpha-Trehalose. 1-alpha-D-[(1->4)-alpha-D-Glucosyl](n-1)-alpha-D-glucopyranoside + H2O <=> alpha,alpha-Trehalose + Maltodextrin (R11256, EC 3.2.1.141). Catalysed by maltooligosyltrehalose trehalohydrolase: treZ (F1C15_04425).

Further reactions:
  D-Glucose 1-phosphate => UDP-glucose. UTP + D-Glucose 1-phosphate <=> Diphosphate + UDP-glucose (R00289, EC 2.7.7.9). Catalysed by UTP--glucose-1-phosphate uridylyltransferase: galU (F1C15_05755).
  Starch => D-Glucose 1-phosphate. Starch + Orthophosphate <=> Amylose + D-Glucose 1-phosphate (R02111, EC 2.4.1.1). Catalysed by glycogen debranching enzyme: glgX (F1C15_14830).
  D-Glucose 1-phosphate <=> D-Glucose 6-phosphate (R08639, EC 5.4.2.2). Catalysed by phosphoglucomutase: F1C15_11285.
  D-Glucose => D-Glucose 6-phosphate. ATP + D-Glucose <=> ADP + D-Glucose 6-phosphate (R00299, EC 2.7.1.2). Catalysed by glucokinase: F1C15_06450; glucokinase: F1C15_02565.
  alpha,alpha-Trehalose => D-Glucose + beta-D-Glucose 1-phosphate. alpha,alpha-Trehalose + Orthophosphate <=> D-Glucose + beta-D-Glucose 1-phosphate (R02727, EC 2.4.1.64). Catalysed by alpha,alpha-trehalose phosphorylase: F1C15_02810.
  D-Glucose 6-phosphate <=> D-Fructose 6-phosphate (R00771, EC 5.3.1.9). Catalysed by glucose-6-phosphate isomerase: F1C15_01960, F1C15_12280.
  UDP-glucose + D-Glucose 6-phosphate => alpha,alpha'-Trehalose 6-phosphate. UDP-glucose + alpha-D-Glucose 6-phosphate <=> UDP + alpha,alpha'-Trehalose 6-phosphate (R02737, EC 2.4.1.15). Catalysed by trehalose 6-phosphate synthase: otsA (F1C15_14425).
  alpha,alpha'-Trehalose 6-phosphate => alpha,alpha-Trehalose. alpha,alpha'-Trehalose 6-phosphate + H2O <=> alpha,alpha-Trehalose + Orthophosphate (R02778, EC 3.1.3.12). Catalysed by trehalose 6-phosphate phosphatase: otsB (F1C15_14430).
  D-Glucose 1-phosphate + ADP-glucose => alpha-Maltose 1-phosphate. ADP-glucose + D-Glucose 1-phosphate <=> ADP + alpha-Maltose 1-phosphate (R11530, EC 2.4.1.342). Catalysed by alpha-maltose-1-phosphate synthase: glgA (F1C15_02055).
  alpha-Maltose 1-phosphate => Amylose. alpha-Maltose 1-phosphate + Amylose(n) <=> Orthophosphate + Amylose(n+2) (R09994, EC 2.4.99.16). Catalysed by starch synthase (maltosyl-transferring): F1C15_14815.
  Cellobiose => D-Glucose. Cellobiose + H2O <=> 2 D-Glucose (R00306, EC 3.2.1.21). Catalysed by beta-glucosidase: F1C15_12295, F1C15_13040; beta-glucosidase: F1C15_10215.
  Cellulose => Cellodextrin. Cellulose + H2O <=> Cellulose + Cellodextrin (R11307, EC 3.2.1.4). Catalysed by endoglucanase: F1C15_09420, F1C15_11370.
  Cellodextrin => Cellobiose + D-Glucose. Cellodextrin + (n-2) H2O <=> (n-2) D-Glucose + Cellobiose (R02887, EC 3.2.1.21). Catalysed by beta-glucosidase: F1C15_12295, F1C15_13040; beta-glucosidase: F1C15_10215.
  Cellodextrin <=> Cellobiose (R11308, EC 3.2.1.4). Catalysed by endoglucanase: F1C15_09420, F1C15_11370.
  Starch <=> Dextrin + Maltose (R02112, EC 3.2.1.1, 3.2.1.133). Catalysed by cyclomaltodextrinase / maltogenic alpha-amylase / neopullulanase: F1C15_08270; maltose alpha-D-glucosyltransferase / alpha-amylase: treS (F1C15_02075).
  Maltose => D-Glucose. Maltose + H2O <=> 2 D-Glucose (R00028, EC 3.2.1.20). Catalysed by alpha-glucosidase: F1C15_12695, F1C15_13375.
  Maltose <=> alpha,alpha-Trehalose (R01557, EC 5.4.99.16). Catalysed by maltose alpha-D-glucosyltransferase / alpha-amylase: treS.
  Maltose => alpha-Maltose 1-phosphate. ATP + Maltose <=> ADP + alpha-Maltose 1-phosphate (R09945, EC 2.7.1.175). Catalysed by maltokinase: F1C15_03680.
  Cyclomaltodextrin => Maltodextrin. Cyclomaltodextrin + H2O <=> Maltodextrin (R03122, EC 3.2.1.54). Catalysed by cyclomaltodextrinase / maltogenic alpha-amylase / neopullulanase: F1C15_08270.
  Maltodextrin => Maltose. Maltodextrin + H2O <=> Maltose (R11262, EC 3.2.1.1, 3.2.1.133). Catalysed by cyclomaltodextrinase / maltogenic alpha-amylase / neopullulanase: F1C15_08270; maltose alpha-D-glucosyltransferase / alpha-amylase: treS.
  Sucrose => D-Glucose + D-Fructose. Sucrose + H2O <=> D-Fructose + D-Glucose (R00801, EC 3.2.1.20). Catalysed by alpha-glucosidase: F1C15_12695, F1C15_13375.
  D-Fructose => D-Fructose 6-phosphate. ATP + D-Fructose <=> ADP + D-Fructose 6-phosphate (R00760, EC 2.7.1.4). Catalysed by fructokinase: F1C15_06445.
  beta-D-Glucoside => D-Glucose. beta-D-Glucoside + H2O <=> D-Glucose + ROH (R03527, EC 3.2.1.21). Catalysed by beta-glucosidase: F1C15_12295, F1C15_13040; beta-glucosidase: F1C15_10215.
